Selenocysteinyl-tRNA(Sec) biosynthesis in Tursiops truncatus

Class: Aminoacyl-tRNA biosynthesis. Proteins placed by automatic annotation (unreviewed entries).

Sub-pathway: L-seryl-tRNA(Sec) from L-serine and tRNA(Sec)
Step 1 of 1: serine--tRNA ligase (EC 6.1.1.11). Genes: SARS1 (A0A2U4A3A1)
  tRNA(Ser) + L-serine + ATP = L-seryl-tRNA(Ser) + AMP + diphosphate + H(+) [RHEA:12292]
  tRNA(Sec) + L-serine + ATP = L-seryl-tRNA(Sec) + AMP + diphosphate + H(+) [RHEA:42580]
Step 1 of 1: serine--tRNA ligase (EC 6.1.1.11). Genes: SARS2 (A0A6J3QID1)
  tRNA(Sec) + L-serine + ATP = L-seryl-tRNA(Sec) + AMP + diphosphate + H(+) [RHEA:42580]
  tRNA(Ser) + L-serine + ATP = L-seryl-tRNA(Ser) + AMP + diphosphate + H(+) [RHEA:12292]

Sub-pathway: selenocysteinyl-tRNA(Sec) from L-seryl-tRNA(Sec) (archaeal/eukaryal route)
Step 2 of 2: O-phospho-L-seryl-tRNA(Sec):L-selenocysteinyl-tRNA synthase (EC 2.9.1.2). Genes: SEPSECS (A0A2U4ASM0)
  O-phospho-L-seryl-tRNA(Sec) + selenophosphate + H2O = L-selenocysteinyl-tRNA(Sec) + 2 phosphate [RHEA:25041]
